A KEGG organism pathway
Organism: Acinetobacter bereziniae (Prokaryotes > Bacteria > other Gammaproteobacteria > Acinetobacter)
Derived from the reference map by orthology, which does not show that the pathway is active here.

[Reactions]
  1D-myo-Inositol 3-phosphate => myo-Inositol. 1D-myo-Inositol 3-phosphate + H2O <=> myo-Inositol + Orthophosphate (R01187, EC 3.1.3.25). Catalysed by myo-inositol-1(or 4)-monophosphatase: BSR55_02145.
  1-Phosphatidyl-D-myo-inositol => Inositol 1-phosphate. 1-Phosphatidyl-D-myo-inositol + H2O <=> Inositol 1-phosphate + 1,2-Diacyl-sn-glycerol (R03332, EC 3.1.4.3). Catalysed by phospholipase C: BSR55_00330, BSR55_08160.
  Inositol 1-phosphate => myo-Inositol. Inositol 1-phosphate + H2O <=> myo-Inositol + Orthophosphate (R01185, EC 3.1.3.25). Catalysed by myo-inositol-1(or 4)-monophosphatase: BSR55_02145.
  3-Oxopropanoate => Acetyl-CoA. 3-Oxopropanoate + CoA + NAD+ <=> Acetyl-CoA + CO2 + NADH + H+ (R00705, EC 1.2.1.18, 1.2.1.27). Catalysed by malonate-semialdehyde dehydrogenase (acetylating) / methylmalonate-semialdehyde dehydrogenase: BSR55_08000, BSR55_10910, BSR55_14360.
  3-Oxopropanoate => Acetyl-CoA. 3-Oxopropanoate + CoA + NADP+ <=> Acetyl-CoA + CO2 + NADPH + H+ (R00706, EC 1.2.1.18). Catalysed by malonate-semialdehyde dehydrogenase (acetylating) / methylmalonate-semialdehyde dehydrogenase: BSR55_08000, BSR55_10910, BSR55_14360.
  Glycerone phosphate => D-Glyceraldehyde 3-phosphate. D-Glyceraldehyde 3-phosphate <=> Glycerone phosphate (R01015, EC 5.3.1.1). Catalysed by triosephosphate isomerase (TIM): BSR55_19510.
  myo-Inositol 4-phosphate => myo-Inositol. myo-Inositol 4-phosphate + H2O <=> myo-Inositol + Orthophosphate (R01186, EC 3.1.3.25). Catalysed by myo-inositol-1(or 4)-monophosphatase: BSR55_02145.

[Compounds on the reference map, across all species]
Acetyl-CoA; D-Glucose 6-phosphate; Glycerone phosphate; D-Glyceraldehyde 3-phosphate; myo-Inositol; D-Glucuronate; 3-Oxopropanoate; D-Tagaturonate; 1,2-Diacyl-sn-glycerol; 2,4,6/3,5-Pentahydroxycyclohexanone; Inositol 1-phosphate; 1-Phosphatidyl-D-myo-inositol; Phytic acid; 1D-myo-Inositol 1,4-bisphosphate; 1D-myo-Inositol 1,3,4-trisphosphate; D-myo-Inositol 1,4,5-trisphosphate; 1D-myo-Inositol 1,3,4,5-tetrakisphosphate; 1-Phosphatidyl-1D-myo-inositol 4-phosphate; 1D-myo-Inositol 1,3,4,5,6-pentakisphosphate; myo-Inositol 4-phosphate; D-Bornesitol; L-Bornesitol; 1D-myo-Inositol 3-phosphate; D-myo-Inositol 1,3-bisphosphate; D-myo-Inositol 3,4-bisphosphate; 3D-3,5/4-Trihydroxycyclohexane-1,2-dione; 1D-myo-Inositol 1,3,4,6-tetrakisphosphate; 1D-myo-Inositol 3,4,5,6-tetrakisphosphate; 1-Phosphatidyl-1D-myo-inositol 3-phosphate; D-myo-Inositol 1,2,4,5,6-pentakisphosphate; Inositol 1,2,3,5,6-pentakisphosphate; 1-Phosphatidyl-D-myo-inositol 4,5-bisphosphate; Phosphatidylinositol-3,4,5-trisphosphate; scyllo-Inositol; 2-Deoxy-5-keto-D-gluconic acid; 2-Deoxy-5-keto-D-gluconic acid 6-phosphate; 1-Phosphatidyl-1D-myo-inositol 3,4-bisphosphate; 1D-myo-Inositol 1,4,5,6-tetrakisphosphate; 1-Phosphatidyl-1D-myo-inositol 3,5-bisphosphate; 1-Phosphatidyl-1D-myo-inositol 5-phosphate; 5-Deoxy-D-glucuronate; CDP-1L-myo-inositol; Bis(1L-myo-inositol)-3,1'-phosphate 1-phosphate; 1D-chiro-Inositol; 1-Keto-D-chiro-inositol; 3-Dehydro-scyllo-inosose; 5-Dehydro-L-gluconate

The pathway described above: Inositol phosphate metabolism - Acinetobacter bereziniae
KEGG pathway aber00562
Class: Metabolism > Carbohydrate metabolism

[Related pathways]
  Glycolysis / Gluconeogenesis; Citrate cycle (TCA cycle); Pentose and glucuronate interconversions; Glycerophospholipid metabolism
